Organism: Polymorphum gilvum SL003B-26A1. Proteins placed by automatic annotation (unreviewed entries).

Sub-pathway: glutathione from L-cysteine and L-glutamate
Step 2 of 2: glutathione synthase (EC 6.3.2.3). Genes: gshB (SL003B_0036, F2IYG2)
  gamma-L-glutamyl-L-cysteine + glycine + ATP = glutathione + ADP + phosphate + H(+) [RHEA:13557]

Pathway: glutathione biosynthesis (sulfur metabolism) in Polymorphum gilvum SL003B-26A1.
